One subsystem of EMBL GEMs Desulfotomaculum ferrireducens GSS09, a genome-scale metabolic model of Desulfotomaculum ferrireducens GSS09: 6 reactions and 5 genes.
The model file names no subsystems; reactions are grouped by the subsystem or pathway that their identifiers have in BiGG, VMH, KEGG or MetaCyc, so a group may be only a fragment of its pathway.

1. Metanesulfonate reductase  NADPH2, EC 1.8.2.2
   3 H2O + 3 NADP+ + Methanethiol <=> 4 H+ + Methanesulfonate + 3 NADPH  (cytosol)

2. Sulfite reductase (menaquinol) periplasmic
   3 Menaquinol 8 [cytosol] + 2 H+ [periplasm] + Sulfite [periplasm] => 3 Menaquinone 8 [cytosol] + 3 H2O [periplasm] + Hydrogen sulfide [periplasm]
   Genes: (WP_077713281.1 and WP_077713282.1) or (WP_077713281.1 and WP_077714180.1)

3. Sulfite reductase (cytochrome) periplasmic
   8 H+ + Sulfite + 6 Periplasmic cytochromes c type - reduced => 3 H2O + Hydrogen sulfide + 6 Periplasmic cytochromes c type oxidized  (periplasm)
   Genes: WP_077713282.1 or WP_077714180.1

4. Thiosulfate Reductase, EC 2.8.1.3
   2 Reduced glutathione + Thiosulfate <=> Oxidized glutathione + Hydrogen sulfide + Sulfite  (cytosol)

5. Sulfite reductase (ferredoxin dependent)
   8 H+ + Sulfite + 3 Ferredoxin (reduced form 4:2) => 3 H2O + Hydrogen sulfide + 3 Ferredoxin (oxidized form 4:2)  (cytosol)
   Genes: WP_077713040.1 and WP_077715503.1

6. Sulfite reductase (NADPH2), EC 1.8.1.2
   5 H+ + 3 NADPH + Sulfite => 3 H2O + Hydrogen sulfide + 3 NADP+  (cytosol)
   Genes: WP_077713040.1 and WP_077715503.1

Subsystem: Sulfur metabolism